A KEGG organism pathway
Organism: Agelaius tricolor (tricolored blackbird) (Eukaryotes > Animals > Birds > Passeriformes)
Derived from the reference map by orthology, which does not show that the pathway is active here.
Only part of this genome's gene assignments is listed here.

## Interactions and regulation (reference wiring, genes placed by orthology)
* Key: -> activation, -| inhibition, => induced expression, =| repressed expression, --- binding, -+- dissociation, ..> indirect effect, -/- lost interaction, ... state change.
* CDC42 -> PARD6B/PARD6G/139596398 [PARD6]
* PARD6B/PARD6G/139596398 [PARD6] --- PALS1; PRKCI/PRKCZ
* PRKCI/PRKCZ --- AMOT/AMOTL1/AMOTL2
* PRKCI/PRKCZ -> PARD3; LLGL1/LLGL2 (phosphorylation)
* AMOT/AMOTL1/AMOTL2 -| ARHGAP17
* ARHGAP17 -| CDC42; RAC1
* PARD3 -| TIAM1
* TIAM1 -> RAC1
* LLGL1/LLGL2 --- DLG1; SCRIB
* PALS1 --- MPP4; PATJ; MPDZ
* PATJ --- AMOT/AMOTL1/AMOTL2
* MPDZ --- AMOT/AMOTL1/AMOTL2
* PPP2CB group (PPP2CB, PPP2CA, PPP2R1A, PPP2R2B, PPP2R2D, PPP2R2C, PPP2R2A) -| PRKCI/PRKCZ (dephosphorylation)
* NF2/139600063 [NF2] -| AMOT/AMOTL1/AMOTL2
* CLDN12 group (CLDN12, CLDN10, CLDN14, CLDN34, CLDN23, CLDN20, CLDN18, CLDN16, CLDN1, CLDN11, CLDN2, CLDN5, CLDN19, CLDN25, 139585271 [CLDN], 139586516 [CLDN], 139586528 [CLDN], 139592625 [CLDN], 139594744 [CLDN], 139599903 [CLDN], 139599907 [CLDN], 139599948 [CLDN], 139600679 [CLDN]) --- CLDN12 group
* CLDN12 group --- TJP3; PARD3
* TJP3 --- PATJ
* OCLN --- OCLN
* OCLN --- PARD3
* F11R/JAM2/JAM3 --- F11R/JAM2/JAM3
* F11R/JAM2/JAM3 --- PARD3
* POPDC1 --- POPDC1
* TJAP1 --- the complex of DLG3 + DLG2
* CGN -> GATA4
* GATA4 => CLDN12 group
* RHOA -> GATA4
* NEDD4/NEDD4L ubiquitinates DLG3
* MARVELD3/139600516 [MARVELD3] --- MARVELD3/139600516 [MARVELD3]
* MARVELD3/139600516 [MARVELD3] -| MAP3K1
* MAP3K1 -> MAPK10/MAPK8/MAPK9 (phosphorylation)
* MAPK10/MAPK8/MAPK9 -> JUN (phosphorylation)
* CFTR --- NHERF1
* NHERF1 --- EZR/RDX/MSN
* EZR/RDX/MSN --- ACTB/ACTG1/139596998 [ACTB_G1]
* the complex of SYMPK + YBX3 -> CCND1
* the complex of SYMPK + YBX3 => PCNA
* the complex of SYMPK + YBX3 =| ERBB2; RUNX1
* Calcium cation -> MAP3K5
* MAP3K5 -> MAP2K7
* MAP2K7 -> MAPK10/MAPK8/MAPK9
* MAPK10/MAPK8/MAPK9 -> SRC
* SRC -> OCLN (phosphorylation)
* PRKCE -> EZR/RDX/MSN (phosphorylation)
* PPP2CB group -| OCLN (dephosphorylation)
* CTTN/139585628 [CTTN] --- ACTR2 group (ACTR2, ACTR3B, ACTR3, ARPC5, ARPC5L, ARPC4, ARPC3, ARPC1B, ARPC1A, ARPC2); ACTB/ACTG1/139596998 [ACTB_G1]; WHAMM/WAS
* CGN --- ARHGEF18
* ARHGEF18 -> RHOA
* ARHGEF18 --- PATJ
* RHOA -> ROCK1/ROCK2
* ROCK1/ROCK2 -> MYL2
* the complex of ACTR2 group + ACTB/ACTG1/139596998 [ACTB_G1] + WHAMM/WAS --- ACTR2 group
* PARD3 -> PATJ
* RAB13 -| PRKACB
* PRKACB -> 139585831 [VASP] (phosphorylation)
* IGSF5 --- IGSF5
* IGSF5 --- MAGI1
* MAGI1 --- SYNPO; ACTN4/ACTN1
* ACTN4/ACTN1 --- MICALL2
* MICALL2 --- RAB8A/RAB8B; RAB13
* PRKCI/PRKCZ -| EPB41L4B (phosphorylation)
* PRKCI/PRKCZ --- PARD6B/PARD6G/139596398 [PARD6]
* PRKCI/PRKCZ -> STK11 (phosphorylation)
* EPB41L4B -> ARHGEF18
* STK11 -> PRKAA1 group (PRKAA1, PRKAA2, PRKAB2, PRKAB1, PRKAG2, PRKAG3, PRKAG1, 139598919 [PRKAA]) (phosphorylation)
* STK11 -> ARHGEF18
* PRKAA1 group -> MYL2 (phosphorylation, indirect effect)
* MYL2 -> MYH9 group (MYH9, MYH11, MYH10, MYL6, MYL9, 139585202 [MYL12], 139585210 [MYL12])
* ACTB/ACTG1/139596998 [ACTB_G1] --- SYNPO; ACTN4/ACTN1
* MARVELD2 --- MARVELD2
* MARVELD2 --- TUBA1A
* TUBA1A -> CDC42
* CDC42 -> WHAMM/WAS
* WHAMM/WAS --- ACTR2 group; ACTB/ACTG1/139596998 [ACTB_G1]
* ACTR2 group --- ACTB/ACTG1/139596998 [ACTB_G1]
* F11R --- F11R
* F11R --- AFDN
* AFDN --- TJP2; RAP1A
* RAP1A -> ITGB1 (indirect effect)
* TJP2 --- RAPGEF2
* F11R --- RAPGEF6; TJP2
* RAPGEF6 -> RAP1A

## Genes
* PPP2R1A (139586083): serine/threonine-protein phosphatase 2A regulatory subunit A [K03456]
* PARD3 (139590852): partitioning defective protein 3 [K04237]
* PRKACB (139594385): protein kinase A [K04345; EC 2.7.11.11]
* RAP1A (139601162): Ras-related protein Rap-1A [K04353]
* PPP2R2B (139597889): serine/threonine-protein phosphatase 2A regulatory subunit B [K04354]
* PPP2R2D (139599118): serine/threonine-protein phosphatase 2A regulatory subunit B [K04354]
* PPP2R2C (139599789): serine/threonine-protein phosphatase 2A regulatory subunit B [K04354]
* PPP2R2A (139603755): serine/threonine-protein phosphatase 2A regulatory subunit B [K04354]
* PPP2CB (139592006): serine/threonine-protein phosphatase 2A catalytic subunit [K04382; EC 3.1.3.16]
* PPP2CA (139597663): serine/threonine-protein phosphatase 2A catalytic subunit [K04382; EC 3.1.3.16]
* RAC1 (139598109): ras-related C3 botulinum toxin substrate 1 [K04392]
* CDC42 (139600787): cell division control protein 42 homolog isoform X1 [K04393]
* MAP3K1 (139589197): mitogen-activated protein kinase kinase kinase 1 [K04416; EC 2.7.11.25]
* MAP3K5 (139593067): mitogen-activated protein kinase kinase kinase 5 [K04426; EC 2.7.11.25]
* MAP2K7 (139585733): mitogen-activated protein kinase kinase 7 [K04431; EC 2.7.12.2]
* MAPK10 (139592107): mitogen-activated protein kinase 10 isoform X1 [K04440; EC 2.7.11.24]
* MAPK8 (139595591): mitogen-activated protein kinase 8 isoform X1 [K04440; EC 2.7.11.24]
* MAPK9 (139597702): mitogen-activated protein kinase 9 isoform X1 [K04440; EC 2.7.11.24]
* JUN (139594554): transcription factor Jun [K04448]
* CCND1 (139590614): G1/S-specific cyclin-D1 isoform X1 [K04503]
* RHOA (139595936): transforming protein RhoA [K04513]
* ROCK1 (139585380): rho-associated protein kinase 1 [K04514; EC 2.7.11.39]
* PCNA (139585131): proliferating cell nuclear antigen isoform X1 [K04802]
* CACNA1D (139595927): voltage-dependent calcium channel L type alpha-1D [K04851]
* CFTR (139588397): cystic fibrosis transmembrane conductance regulator [K05031; EC 5.6.1.6]
* ERBB2 (139601495): receptor tyrosine-protein kinase erbB-2 [K05083; EC 2.7.10.1]
* MAGI1 (139595780): atrophin-1 interacting protein 3 (BAI1-associated protein 1) [K05631]
* 139596998: actin beta/gamma 1 [K05692]
* ACTB (139598034): actin, cytoplasmic 1 [K05692]
* ACTG1 (139601917): actin, cytoplasmic 2 [K05692]
* ACTN4 (139585834): alpha-actinin-4 isoform X1 [K05699]
* ACTN1 (139590062): alpha-actinin-1 isoform X1 [K05699]
* AFDN (139591796): afadin [K05702]
* SRC (139599640): proto-oncogene tyrosine-protein kinase Src isoform X1 [K05704; EC 2.7.10.2]
* ITGB1 (139590854): integrin beta-1 [K05719]
* TIAM1 (139585292): rho guanine nucleotide exchange factor TIAM1 isoform X1 [K05731]
* WAS (139587139): (RefSeq) LOW QUALITY PROTEIN: actin nucleation-promoting factor WAS [K05747]
* ARPC5 (139594203): actin-related protein 2/3 complex subunit 5 [K05754]
* ARPC5L (139603323): actin-related protein 2/3 complex subunit 5-like protein [K05754]
* ARPC4 (139595858): actin-related protein 2/3 complex subunit 4 [K05755]
* ARPC3 (139598536): actin-related protein 2/3 complex subunit 3 [K05756]
* ARPC1B (139598027): actin-related protein 2/3 complex subunit 1B [K05757]
* ARPC1A (139598030): actin-related protein 2/3 complex subunit 1A [K05757]
* ARPC2 (139593804): actin-related protein 2/3 complex subunit 2 [K05758]
* RDX (139593317): radixin isoform X1 [K05762]
* MSN (139597216): moesin [K05763]
* PRKCI (139595120): atypical protein kinase C iota type [K06069; EC 2.7.11.13]
* 139585271: claudin [K06087]
* 139586516: claudin [K06087]
* 139586528: claudin [K06087]
* CLDN12 (139590956): claudin [K06087]
* CLDN10 (139591833): claudin [K06087]
* CLDN14 (139591900): claudin [K06087]
* CLDN34 (139591931): claudin [K06087]
* CLDN23 (139592607): claudin [K06087]
* 139592625: claudin [K06087]
* CLDN20 (139593760): claudin [K06087]
* CLDN18 (139594676): claudin [K06087]
* CLDN16 (139594690): claudin [K06087]
* 139594744: claudin [K06087]
* CLDN1 (139594988): claudin [K06087]
* CLDN11 (139595117): claudin [K06087]
* CLDN2 (139597106): claudin [K06087]
* CLDN5 (139598690): claudin [K06087]
* 139599903: claudin [K06087]
* 139599907: claudin [K06087]
* 139599948: claudin [K06087]
* 139600679: claudin [K06087]
* CLDN19 (139600692): claudin [K06087]
* CLDN25 (139600996): claudin [K06087]
* OCLN (139602172): occludin [K06088]
* F11R (139586983): junctional adhesion molecule 1 [K06089]
* PALS1 (139590046): (RefSeq) protein PALS1 [K06091]
* PATJ (139594001): InaD-like protein [K06092]
* 139596398: partitioning defective protein 6 [K06093]
* PARD6B (139599394): partitioning defective protein 6 [K06093]
* PARD6G (139604780): partitioning defective protein 6 [K06093]
* LLGL1 (139597989): lethal(2) giant larvae protein [K06094]
* LLGL2 (139602674): lethal(2) giant larvae protein [K06094]
* MPDZ (139589026): multiple PDZ domain protein [K06095]
* TJP3 (139602250): tight junction protein 3 [K06097]
* TJP2 (139588994): tight junction protein 2 [K06098]
* YBX3 (139587902): cold shock domain protein A [K06099]
* SYMPK (139585825): symplekin [K06100]
* CGN (139585027): cingulin [K06102]
* AMOTL1 (139592678): angiomotin like [K06104]
* AMOTL2 (139594816): angiomotin like [K06104]
* TJAP1 (139591491): tight junction protein 4 [K06105]
* 139585628: cortactin [K06106]
* CTTN (139590610): cortactin [K06106]
* RAB13 (139585088): Ras-related protein Rab-13 [K06109]
* 139585831: vasodilator-stimulated phosphoprotein [K06274]
* JAM2 (139593050): junctional adhesion molecule 2 [K06735]
* JAM3 (139601040): junctional adhesion molecule 3 [K06785]
* IGSF5 (139591512): junctional adhesion molecule 4 [K06786]
* PRKAA1 (139589249): 5'-AMP-activated protein kinase, catalytic alpha subunit [K07198; EC 2.7.11.31]
* PRKAA2 (139594550): 5'-AMP-activated protein kinase, catalytic alpha subunit [K07198; EC 2.7.11.31]
* 139598919: 5'-AMP-activated protein kinase, catalytic alpha subunit [K07198; EC 2.7.11.31]
* PRKAB2 (139594110): 5'-AMP-activated protein kinase, regulatory beta subunit [K07199]
* PRKAB1 (139598741): 5'-AMP-activated protein kinase, regulatory beta subunit [K07199]
* PRKAG2 (139590801): 5'-AMP-activated protein kinase, regulatory gamma subunit [K07200]
* PRKAG3 (139593785): 5'-AMP-activated protein kinase, regulatory gamma subunit [K07200]
* PRKAG1 (139604825): 5'-AMP-activated protein kinase, regulatory gamma subunit [K07200]
* STK11 (139602152): serine/threonine-protein kinase 11 [K07298; EC 2.7.11.1]
* TUBA1A (139604816): tubulin alpha-1A chain [K07374]
* RAB8A (139602309): Ras-related protein Rab-8A [K07901]
* RAB8B (139597052): Ras-related protein Rab-8B [K07902]
* EZR (139593545): ezrin isoform X1 [K08007]
* RAPGEF2 (139592311): Rap guanine nucleotide exchange factor 2 [K08018]
* RAPGEF6 (139597656): Rap guanine nucleotide exchange factor 6 [K08020]
* RUNX1 (139591501): runt-related transcription factor 1 [K08367]
* GATA4 (139593859): GATA-binding protein 4 [K09183]
* HSPA4 (139597870): heat shock 70kDa protein 4 [K09489]
* MYL2 (139598467): LOW QUALITY PROTEIN: myosin regulatory light chain 2, ventricular/cardiac muscle isoform [K10351]
* MYH9 (139587968): myosin-9 isoform X1 [K10352]
* MYH11 (139598163): myosin-11 [K10352]
* MYH10 (139602734): myosin-10 isoform X1 [K10352]
* NEDD4 (139596895): E3 ubiquitin-protein ligase NEDD4 [K10591; EC 2.3.2.26]
* DLG2 (139592719): discs large protein 2 [K12075]
* DLG1 (139594952): disks large protein 1 [K12076]
* MYL6 (139586373): myosin light chain 6 [K12751]
* MYL9 (139604317): myosin regulatory light polypeptide 9 [K12755]
* 139585202: myosin regulatory light chain 12 [K12757]
* 139585210: myosin regulatory light chain 12 [K12757]
* NEDD4L (139585772): E3 ubiquitin-protein ligase NEDD4-like [K13305; EC 2.3.2.26]
* NHERF1 (139602667): sodium/hydrogen exchange regulatory cofactor NHE-RF1 [K13365]
* SCRIB (139585392): protein scribble [K16175]
* NF2 (139598855): merlin [K16684]
* 139600063: merlin [K16684]
* AMOT (139597401): angiomotin [K16819]
* ACTR2 (139588976): actin-related protein 2 isoform X1 [K17260]
* MARVELD2 (139588858): MARVEL domain-containing protein 2 [K17291]
* ROCK2 (139596443): rho-associated protein kinase 2 isoform X1 [K17388; EC 2.7.11.39]
* PRKCE (139590275): novel protein kinase C epsilon type [K18050; EC 2.7.11.13]
* ACTR3B (139590806): actin-related protein 3B isoform X1 [K18584]
* ACTR3 (139593897): actin-related protein 3 [K18584]
* PRKCZ (139600858): atypical protein kinase C zeta type [K18952; EC 2.7.11.13]
* WHAMM (139596839): WASP homolog-associated protein with actin, membranes and microtubules [K20479]
* ARHGAP17 (139598419): Rho GTPase-activating protein 17 [K20638]
* ARHGEF18 (139602136): A-kinase anchor protein 18 [K21066]
* MICALL2 (139598068): MICAL-like protein 2 [K21068]
* DLG3 (139597333): discs large protein 3 [K21098]
* MARVELD3 (139596561): MARVEL domain-containing protein 3 [K21099]
* 139600516: MARVEL domain-containing protein 3 [K21099]
* POPDC1 (139599351): blood vessel epicardial substance [K21108]
* MPP4 (139593586): (RefSeq) MAGUK p55 subfamily member 4 [K21109]
* CGNL1 (139596904): cingulin-like protein 1 [K21110]
* EPB41L4B (139604110): (RefSeq) band 4.1-like protein 4B isoform X1 [K21111]
* SYNPO (139597734): synaptopodin [K21112]

The pathway described above: Tight junction - Agelaius tricolor (tricolored blackbird)
KEGG pathway atrc04530
Class: Cellular Processes > Cellular community - eukaryotes
